# Pyruvate metabolism - Companilactobacillus farciminis
KEGG pathway lfm00620
Organism: Companilactobacillus farciminis (Prokaryotes > Bacteria > Bacilli > Companilactobacillus)
Genes are placed on KEGG's reference pathway by orthology. The organism may not use every step.
Class: Metabolism > Carbohydrate metabolism

## Pyruvate oxidation, pyruvate => acetyl-CoA (module M00307, complete in this genome)
1. Pyruvate + Thiamin diphosphate => 2-(alpha-Hydroxyethyl)thiamine diphosphate. Pyruvate + Thiamin diphosphate <=> 2-(alpha-Hydroxyethyl)thiamine diphosphate + CO2 (R00014, EC 1.2.4.1). Catalysed by pyruvate dehydrogenase E1 component subunit alpha: LF20184_07755; pyruvate dehydrogenase E1 component subunit beta: LF20184_07750.
2. 2-(alpha-Hydroxyethyl)thiamine diphosphate + Enzyme N6-(lipoyl)lysine <=> [Dihydrolipoyllysine-residue acetyltransferase] S-acetyldihydrolipoyllysine + Thiamin diphosphate (R03270, EC 1.2.4.1). Catalysed by pyruvate dehydrogenase E1 component subunit alpha: LF20184_07755; pyruvate dehydrogenase E1 component subunit beta: LF20184_07750.
3. [Dihydrolipoyllysine-residue acetyltransferase] S-acetyldihydrolipoyllysine <=> Acetyl-CoA + Enzyme N6-(dihydrolipoyl)lysine. Acetyl-CoA + Enzyme N6-(dihydrolipoyl)lysine <=> CoA + [Dihydrolipoyllysine-residue acetyltransferase] S-acetyldihydrolipoyllysine (R02569, EC 2.3.1.12). Catalysed by pyruvate dehydrogenase E2 component (dihydrolipoyllysine-residue acetyltransferase): LF20184_07745.
* Alternative to steps 1-3: Pyruvate => Acetyl-CoA. Pyruvate + CoA + NAD+ <=> Acetyl-CoA + CO2 + NADH + H+ (R00209, EC 1.2.1.104). Catalysed by pyruvate dehydrogenase E1 component subunit alpha: LF20184_07755; pyruvate dehydrogenase E1 component subunit beta: LF20184_07750; dihydrolipoyl dehydrogenase: LF20184_07740; pyruvate dehydrogenase E2 component (dihydrolipoyllysine-residue acetyltransferase): LF20184_07745.
4. Enzyme N6-(dihydrolipoyl)lysine <=> Enzyme N6-(lipoyl)lysine. Enzyme N6-(dihydrolipoyl)lysine + NAD+ <=> Enzyme N6-(lipoyl)lysine + NADH + H+ (R07618, EC 1.8.1.4). Catalysed by dihydrolipoyl dehydrogenase: LF20184_07740.

## Phosphate acetyltransferase-acetate kinase pathway, acetyl-CoA => acetate (module M00579, complete in this genome)
1. Acetyl-CoA <=> Acetyl phosphate. Acetyl-CoA + Orthophosphate <=> CoA + Acetyl phosphate (R00230, EC 2.3.1.8). Catalysed by phosphate acetyltransferase: LF20184_09090.
2. Acetyl phosphate <=> Acetate. ATP + Acetate <=> ADP + Acetyl phosphate (R00315, EC 2.7.2.1). Catalysed by acetate kinase: LF20184_00100, LF20184_00175, LF20184_08975, LF20184_12375.

## Further reactions
* Pyruvate <=> Phosphoenolpyruvate. ATP + Pyruvate + H2O <=> AMP + Phosphoenolpyruvate + Orthophosphate (R00199, EC 2.7.9.2). Catalysed by pyruvate, water dikinase: LF20184_06730.
* Phosphoenolpyruvate => Pyruvate. ATP + Pyruvate <=> ADP + Phosphoenolpyruvate (R00200, EC 2.7.1.40). Catalysed by pyruvate kinase: LF20184_07150.
* Pyruvate => Acetyl phosphate. Pyruvate + Orthophosphate + Oxygen <=> Acetyl phosphate + Hydrogen peroxide + CO2 (R00207, EC 1.2.3.3). Catalysed by pyruvate oxidase: LF20184_09930, LF20184_02055.
* Acetyl phosphate => Acetate. Acetyl phosphate + H2O <=> Acetate + Orthophosphate (R00317, EC 3.6.1.7). Catalysed by acylphosphatase: LF20184_05140.
* Acetyl-CoA => Acetoacetyl-CoA. 2 Acetyl-CoA <=> CoA + Acetoacetyl-CoA (R00238, EC 2.3.1.9). Catalysed by acetyl-CoA C-acetyltransferase: LF20184_03140.
* Acetyl-CoA => Malonyl-CoA. ATP + Acetyl-CoA + HCO3- <=> ADP + Orthophosphate + Malonyl-CoA (R00742, EC 6.4.1.2). Catalysed by acetyl-CoA carboxylase, biotin carboxylase subunit: LF20184_10080; acetyl-CoA carboxylase biotin carboxyl carrier protein: LF20184_10085.
* Acetyl-CoA <=> Acetate. Acetyl-CoA + Propanoate <=> Acetate + Propanoyl-CoA (R00928, EC 2.8.3.1). Catalysed by propionate CoA-transferase: LF20184_11970.
* (R)-Lactate <=> Pyruvate. (R)-Lactate + NAD+ <=> Pyruvate + NADH + H+ (R00704, EC 1.1.1.28). Catalysed by D-lactate dehydrogenase: LF20184_07760, LF20184_11570, LF20184_11575.
* Phosphoenolpyruvate => Pyruvate. Nucleoside triphosphate + Pyruvate <=> NDP + Phosphoenolpyruvate (R02320, EC 2.7.1.40). Catalysed by pyruvate kinase: LF20184_07150.
* (S)-Malate <=> Fumarate. (S)-Malate <=> Fumarate + H2O (R01082, EC 4.2.1.2). Catalysed by fumarate hydratase, class II: LF20184_10035.
* (S)-Malate => (S)-Lactate. (S)-Malate <=> (S)-Lactate + CO2 (R11074, EC 4.1.1.101). Catalysed by malolactic enzyme: LF20184_07295.
* (S)-Lactate <=> Pyruvate. (S)-Lactate + NAD+ <=> Pyruvate + NADH + H+ (R00703, EC 1.1.1.27). Catalysed by L-lactate dehydrogenase: LF20184_11285, LF20184_11290, LF20184_10450.
* Acetaldehyde <=> Acetyl-CoA. Acetaldehyde + CoA + NAD+ <=> Acetyl-CoA + NADH + H+ (R00228, EC 1.2.1.10). Catalysed by acetaldehyde dehydrogenase / alcohol dehydrogenase: LF20184_08965.
* Ethanol <=> Acetaldehyde. Ethanol + NAD+ <=> Acetaldehyde + NADH + H+ (R00754, EC 1.1.1.1). Catalysed by acetaldehyde dehydrogenase / alcohol dehydrogenase: LF20184_08965.
* (R)-S-Lactoylglutathione <=> Methylglyoxal. (R)-S-Lactoylglutathione <=> Glutathione + Methylglyoxal (R02530, EC 4.4.1.5). Catalysed by lactoylglutathione lyase: LF20184_03205, LF20184_06220.

## Compounds on the reference map, across all species
Pyruvate; Acetyl-CoA; Acetate; Oxaloacetate; Succinate; Formate; Thiamin diphosphate; Phosphoenolpyruvate; Malonyl-CoA; Acetaldehyde; Fumarate; (S)-Malate; (S)-Lactate; Acetyl phosphate; (R)-Lactate; Acetoacetyl-CoA; (S)-Lactaldehyde; Ethanol; Methylglyoxal; (R)-Lactaldehyde; (R)-2-Hydroxybutane-1,2,4-tricarboxylate; (R)-2-Ethylmalate; alpha-Isopropylmalate; Acetylenedicarboxylate; (R)-S-Lactoylglutathione; 2-Hydroxyethylenedicarboxylate; 2-(alpha-Hydroxyethyl)thiamine diphosphate; Acetyl adenylate; 2-Propylmalate; Enzyme N6-(lipoyl)lysine; Enzyme N6-(dihydrolipoyl)lysine; [Dihydrolipoyllysine-residue acetyltransferase] S-acetyldihydrolipoyllysine

## Modules complete in this genome
* Phosphate acetyltransferase-acetate kinase pathway, acetyl-CoA => acetate (M00579)
* Pyruvate oxidation, pyruvate => acetyl-CoA (M00307)

## Related pathways
* Glycolysis / Gluconeogenesis; Citrate cycle (TCA cycle); Fatty acid biosynthesis; Alanine, aspartate and glutamate metabolism; Glycine, serine and threonine metabolism; Valine, leucine and isoleucine biosynthesis; Lysine biosynthesis; Glyoxylate and dicarboxylate metabolism; Propanoate metabolism; Butanoate metabolism; Nicotinate and nicotinamide metabolism
